A KEGG organism pathway
Organism: Acinetobacter corruptisaponis (Prokaryotes > Bacteria > other Gammaproteobacteria > Acinetobacter)
Projected from a reference pathway through KEGG orthologs, so not all of it need apply to this organism.
Only part of this genome's gene assignments is listed here.

[Reactions]
D-Glucose 1-phosphate => dTDP-glucose. dTTP + D-Glucose 1-phosphate <=> Diphosphate + dTDP-glucose (R02328, EC 2.7.7.24). Catalysed by glucose-1-phosphate thymidylyltransferase: rfbA (QLH32_10500).
dTDP-glucose => dTDP-4-oxo-6-deoxy-D-glucose. dTDP-glucose <=> dTDP-4-oxo-6-deoxy-D-glucose + H2O (R06513, EC 4.2.1.46). Catalysed by dTDP-glucose 4,6-dehydratase: rfbB (QLH32_10510).

Name of this pathway: Acarbose and validamycin biosynthesis - Acinetobacter corruptisaponis
KEGG pathway acot00525
Class: Metabolism > Biosynthesis of other secondary metabolites
